EMBL GEMs Solimonas aquatica DSM 25927: Lysine biosynthesis
Organism: Solimonas aquatica DSM 25927
3 reactions and 2 genes.
The model file names no subsystems; reactions are grouped by the subsystem or pathway that their identifiers have in BiGG, VMH, KEGG or MetaCyc, so a group may be only a fragment of its pathway.

- Acetyl-CoA + H2O + 2,3,4,5-Tetrahydrodipicolinate -> CoA + N-Acetyl-L-2-amino-6-oxopimelate in the cytosol. L-2,3,4,5-tetrahydrodipicolinate N2-acetyltransferase (EC 2.3.1.89), encoded by WP_093288378.1.
- L-Glutamate + N-Acetyl-L-2-amino-6-oxopimelate <-> 2-Oxoglutarate + N6-Acetyl-LL-2,6-diaminoheptanedioate in the cytosol. E N-acetyl-L,L-diaminopimelate aminotransferase (EC 2.6.1.-), encoded by WP_093289338.1.
- H2O + N6-Acetyl-LL-2,6-diaminoheptanedioate <-> LL-2,6-Diaminoheptanedioate + Acetate in the cytosol. N-acetyl-L,L-diaminopimelate deacetylase (EC 3.5.1.47), no gene assigned.

Genes: WP_093289338.1, WP_093288378.1